Anaplerotic Reactions in Sphingopyxis macrogoltabida 203
Subsystem of EMBL GEMs Sphingopyxis macrogoltabida 203, a genome-scale metabolic model of Sphingopyxis macrogoltabida 203. It holds 7 reactions and 9 genes.
The model file names no subsystems; reactions are grouped by the subsystem or pathway that their identifiers have in BiGG, VMH, KEGG or MetaCyc, so a group may be only a fragment of its pathway.

reaction | equation | compartment | EC | gene rule | PMID
ICL: Isocitrate lyase | Isocitrate => Glyoxylate + Succinate | cytosol | 4.1.3.1 | WP_054727515.1 | -
MALS: Malate synthase | Acetyl-CoA + Glyoxylate + H2O => Coenzyme A + H+ + L-Malate | cytosol | 2.3.3.9 | WP_054730160.1 | -
ME2: Malic enzyme (NADP) | L-Malate + Nicotinamide adenine dinucleotide phosphate => CO2 + Nicotinamide adenine dinucleotide phosphate - reduced + Pyruvate | cytosol | 1.1.1.40 | WP_054732139.1 | -
PPA: Inorganic diphosphatase | H2O + Diphosphate => H+ + 2 Phosphate | cytosol | 3.6.1.1 | WP_054723890.1 or WP_054725254.1 or WP_054732641.1 or WP_082396340.1 | -
PPA2: Inorganic triphosphatase | H2O + Inorganic triphosphate => H+ + Phosphate + Diphosphate | cytosol | 3.6.1.25 | WP_054725254.1 or WP_054732641.1 or WP_082396340.1 | -
PPC: Phosphoenolpyruvate carboxylase | CO2 + H2O + Phosphoenolpyruvate => H+ + Oxaloacetate + Phosphate | cytosol | 4.1.1.31 | WP_054731950.1 | -
PPCK: Phosphoenolpyruvate carboxykinase | ATP + Oxaloacetate => ADP + CO2 + Phosphoenolpyruvate | cytosol | 4.1.1.49 | WP_054731216.1 | -

Genes: WP_054727515.1, WP_054730160.1, WP_054732139.1, WP_054723890.1, WP_054725254.1, WP_054732641.1, WP_082396340.1, WP_054731950.1, WP_054731216.1